Glutamate metabolism in Herbidospora mongoliensis NBRC 105882
Subsystem of EMBL GEMs Herbidospora mongoliensis NBRC 105882, a genome-scale metabolic model of Herbidospora mongoliensis NBRC 105882. It holds 6 reactions and 8 genes.
The model file names no subsystems; reactions are grouped by the subsystem or pathway that their identifiers have in BiGG, VMH, KEGG or MetaCyc, so a group may be only a fragment of its pathway.

- ATP + L-Glutamate + Ammonium -> ADP + L-Glutamine + H+ + Phosphate in the cytosol. Glutamine synthetase (EC 6.3.1.2), encoded by WP_066363888.1.
- L-Glutamine + H2O -> L-Glutamate + Ammonium in the cytosol. Glutaminase (EC 6.3.5.5), encoded by WP_066372036.1.
- L-Glutamate + H+ -> 4-Aminobutanoate + CO2 in the cytosol. Glutamate Decarboxylase (EC 4.1.1.15), encoded by WP_066364876.1.
- L-Glutamate + H2O + NAD+ -> 2-Oxoglutarate + H+ + NADH + Ammonium in the cytosol. Glutamate dehydrogenase  NAD (EC 1.4.1.4), encoded by WP_066364458.1 or WP_066365389.1 or WP_066372924.1.
- L-Glutamate + H2O + NADP+ <-> 2-Oxoglutarate + H+ + NADPH + Ammonium in the cytosol. Glutamate dehydrogenase (NADP) (EC 1.4.1.4), encoded by WP_066365389.1.
- 2-Oxoglutarate + L-Glutamine + H+ + NADPH -> 2 L-Glutamate + NADP+ in the cytosol. Glutamate synthase (NADPH) (EC 1.4.1.13), encoded by WP_066362034.1 and WP_083958089.1.

Genes: WP_066363888.1, WP_066364876.1, WP_066364458.1, WP_066365389.1, WP_066372924.1, WP_066372036.1, WP_066362034.1, WP_083958089.1